Organism: Lichenicoccus roseus. Proteins placed by automatic annotation (unreviewed entries).

Sub-pathway: 7,8-dihydrofolate from 2-amino-4-hydroxy-6-hydroxymethyl-7,8-dihydropteridine diphosphate and 4-aminobenzoate
Step 1 of 2: dihydropteroate synthase (EC 2.5.1.15). Genes: folP (FE263_17585, A0A5R9JAR1)
  (7,8-dihydropterin-6-yl)methyl diphosphate + 4-aminobenzoate = 7,8-dihydropteroate + diphosphate [RHEA:19949]
Step 2 of 2: tetrahydrofolate synthase (EC 6.3.2.17). Genes: FE263_15640 (A0A5R9J8D5)
  (6S)-5,6,7,8-tetrahydrofolyl-(gamma-L-Glu)(n) + L-glutamate + ATP = (6S)-5,6,7,8-tetrahydrofolyl-(gamma-L-Glu)(n+1) + ADP + phosphate + H(+) [RHEA:10580]

Not placed at a step:
Other members. Genes: folK (FE263_01165, A0A5R9JAL3)

Pathway: tetrahydrofolate biosynthesis (cofactor biosynthesis) in Lichenicoccus roseus.
